Organism: Oryza meridionalis
Source: OmeridionalisCyc enzyme list, placed on PMN pathways by enzyme name (computationally predicted pathway/genome database)

Steps:
1. H+ + L-serine + palmitoyl-CoA => CO2 + 3-dehydrosphinganine + coenzyme A (EC 2.3.1.50)
   enzyme: serine palmitoyltransferase, encoded by OMERI11G12260, OMERI03G09990, OMERI09G06020, OMERI09G06030, OMERI10G03710, OMERI01G39640, OMERI02G34550
2. 3-dehydrosphinganine + NADPH + H+ => sphinganine + NADP+ (EC 1.1.1.102)
   enzyme: 3-dehydrosphinganine reductase, encoded by OMERI11G11050
3. sphinganine + an acyl-CoA => a dihydroceramide + coenzyme A + H+ (EC 2.3.1.24)
   no enzyme is linked to this step in the database
4. a dihydroceramide + a sterol 3-glucoside => a β-D-glucosyl-N-acylsphinganine + a sterol (EC 2.4.1)
   no enzyme is linked to this step in the database
5. UDP-α-D-glucose + a dihydroceramide => a β-D-glucosyl-N-acylsphinganine + UDP + H+ (EC 2.4.1.80)
   enzyme: Ceramide glucosyltransferase, encoded by OMERI01G38030
   follows step 3
6. a β-D-glucosyl-N-acylsphinganine + dioxygen + 2 ferrocytochrome b5 + 2 H+ => a β-D-glucosyl-N-acylsphingosine + 2 ferricytochrome b5 + 2 H2O (EC 1.14.19.17)
   no enzyme is linked to this step in the database
   follows step 4
7. a dihydroceramide + dioxygen + 2 ferrocytochrome b5 + 2 H+ => a (C18)-phytoceramide + H2O + 2 ferricytochrome b5 (EC 1.14.18.5)
   enzyme: sphingolipid 4-monooxygenase, encoded by OMERI06G09690, OMERI01G22980, OMERI07G19360, OMERI08G17380
   follows step 3
8. a (C18)-phytoceramide + dioxygen + 2 ferrocytochrome b5 + 2 H+ => an (8E)-4-hydroxysphing-8-enine ceramide + 2 ferricytochrome b5 + 2 H2O (EC 1.14.19.29)
   enzyme: ceramide II desaturase, encoded by OMERI09G04860
9. a dihydroceramide + ATP => a dihydroceramide 1-phosphate + ADP + H+ (EC 2.7.1.138)
   enzyme: Ceramide kinase, encoded by OMERI02G25870
   follows step 3
10. a dihydroceramide + dioxygen + 2 ferrocytochrome b5 + 2 H+ => a (2'R)-2'-hydroxydihydroceramide + 2 ferricytochrome b5 + H2O (EC 1.14.18.7)
   no enzyme is linked to this step in the database
   follows step 3
11. a 1-phosphatidyl-1D-myo-inositol + a dihydroceramide => an inositol phosphodihydroceramide + a 1,2-diacyl-sn-glycerol (EC 2.7.1)
   enzyme: inositolphosphorylceramide synthase, encoded by OMERI02G22940, OMERI01G27360, OMERI05G16370
   follows step 3
12. sphinganine + ATP => H+ + sphinganine 1-phosphate + ADP (EC 2.7.1.91)
   enzyme: sphinganine kinase, encoded by OMERI08G03040, OMERI01G30110, OMERI04G18250, OMERI10G12370
   follows step 2
13. sphinganine + dioxygen + 2 ferrocytochrome b5 + 2 H+ => phytosphingosine + H2O + 2 ferricytochrome b5 (EC 1.14.18.5)
   no enzyme is linked to this step in the database
   follows step 2

Genes (22): OMERI11G12260, OMERI03G09990, OMERI09G06020, OMERI09G06030, OMERI10G03710, OMERI01G39640, OMERI02G34550, OMERI11G11050, OMERI01G38030, OMERI06G09690, OMERI01G22980, OMERI07G19360, OMERI08G17380, OMERI09G04860, OMERI02G25870, OMERI02G22940, OMERI01G27360, OMERI05G16370, OMERI08G03040, OMERI01G30110, OMERI04G18250, OMERI10G12370

This is the pathway sphingolipid biosynthesis (plants)

Identifier: PWY-5129
Synonyms: ceramide biosynthesis (plants)
Pathway class: Sphingolipid Biosynthesis
Evidence in the reference record: computational

Summary (from the reference record of this pathway):
General Background Sphingolipids are ubiquitous components of eukaryotic cells. They are composed of a long-chain base (amino alcohol), an amide linked fatty acyl chain, and a polar head. The predominant long-chain bases in plants are C18 amino alcohols, with sphinganine, 4-hydroxysphinganine, and 4-hydroxy-8-sphingenine being the prevalent long-chain bases. Whilst, the prevalent long-chain bases of many mammalian sphingolipids, sphingosine (4-sphingenine), is found only in trace amounts in plants. The predominant fatty acyl chains in plants are alpha-hydroxy fatty acids, with saturated C22 to C26 hydroxy fatty acyl chains, especially 2-hydroxylignoceric acid, are the most common ones. Ceramide (without a polar head group), glucosylceramide, and derivatives of inositolphosphorylceramide are the predominant plant sphingolipids. Sphingomyelin, which has phosphocholine as the polar head group and is the major phosphosphingolipid in animals, has not been detected in plants. On the other hand, yeast contains exclusively inositolphosphorylceramides. Species- and tissue-specific diversity of the long-chain base and fatty acyl chain exists in plant glucosylceramides. In general, seed glucosylceramides are enriched with dihydroxy long-chain bases and C16 to C20 saturated hydroxy fatty acids. In contrast, leaves are enriched with trihydroxy long-chain bases and very long-chain (C20 to C26) saturated and monoenoic hydroxy fatty acids. Monoenoic hydroxyl fatty acids are predominantly found in glucosylceramides from cold hardy crops and Arabidopsis. It is estimated that sphingolipids account for up to 10% of total lipids in plants. Glucosylceramide is the major sphingolipid. It is a significant lipid component of the plant cell plasma and tonoplast. While our knowledge of sphingolipid functions are mainly learned from studies in mammals and yeast, plant sphingolipids are thought to serve as membrane structural components and signal molecules. About This Pathway Two mechanisms were shown for ceramide formation via condensation of a fatty acyl group with the amino group of a long chain base. One utilizes acyl-CoAs and is catalyzed by sphinganine N-acyltransferase, the other uses free fatty acids by ceramide synthase. The sphinganine N-acyltransferase route is most likely the major route in plants. The relative activity of sphinganine N-acyltransferase using acyl-CoA of varying chain length from 16 to 24 carbons parallel the distribution of fatty acyl chains in glucosylceramides from different plant sources. It suggests that sphinganine N-acyltransferase plays a key role in determining the respective acyl chain composition of naturally occurring plant glucosylceramides. Although hydroxylation of the long chain base can occur with free sphinganine, hydroxylation and desaturation of long chain bases, as well as alpha-hydroxylation of fatty acyl chains, occur primarily after the formation of ceramides.
